Ribosome - Roseovarius faecimaris
KEGG pathway rom03010
Organism: Roseovarius faecimaris (Prokaryotes > Bacteria > Alphaproteobacteria > Roseovarius)
Projected from a reference pathway through KEGG orthologs, so not all of it need apply to this organism.
Class: Genetic Information Processing > Translation

Genes
EI983_03730: 30S ribosomal protein S1 [K02945]
rpsB (EI983_09015): 30S ribosomal protein S2 [K02967]
EI983_04845: 30S ribosomal protein S3 [K02982]
EI983_03390: 30S ribosomal protein S4 [K02986]
EI983_04910: 30S ribosomal protein S5 [K02988]
EI983_09305: 30S ribosomal protein S6 [K02990]
EI983_04790: 30S ribosomal protein S7 [K02992]
EI983_04895: 30S ribosomal protein S8 [K02994]
EI983_07795: 30S ribosomal protein S9 [K02996]
EI983_04805: 30S ribosomal protein S10 [K02946]
EI983_04955: 30S ribosomal protein S11 [K02948]
EI983_04785: 30S ribosomal protein S12 [K02950]
EI983_04950: 30S ribosomal protein S13 [K02952]
EI983_04890: 30S ribosomal protein S14 [K02954]
EI983_00395: 30S ribosomal protein S15 [K02956]
EI983_15650: 30S ribosomal protein S16 [K02959]
EI983_04870: 30S ribosomal protein S17 [K02961]
rpsR (EI983_09310): 30S ribosomal protein S18 [K02963]
EI983_04835: 30S ribosomal protein S19 [K02965]
EI983_19075: 30S ribosomal protein S20 [K02968]
rpsU (EI983_15075): 30S ribosomal protein S21 [K02970]
EI983_14160: 50S ribosomal protein L1 [K02863]
EI983_04830: 50S ribosomal protein L2 [K02886]
EI983_04810: 50S ribosomal protein L3 [K02906]
EI983_04815: 50S ribosomal protein L4 [K02926]
EI983_04885: 50S ribosomal protein L5 [K02931]
EI983_04900: 50S ribosomal protein L6 [K02933]
EI983_14170: 50S ribosomal protein L7/L12 [K02935]
EI983_09315: 50S ribosomal protein L9 [K02939]
EI983_14165: 50S ribosomal protein L10 [K02864]
rplK (EI983_14155): 50S ribosomal protein L11 [K02867]
EI983_07790: 50S ribosomal protein L13 [K02871]
EI983_04875: 50S ribosomal protein L14 [K02874]
EI983_04930: 50S ribosomal protein L15 [K02876]
EI983_04850: 50S ribosomal protein L16 [K02878]
EI983_04965: 50S ribosomal protein L17 [K02879]
EI983_04905: 50S ribosomal protein L18 [K02881]
EI983_15680: 50S ribosomal protein L19 [K02884]
EI983_00465: 50S ribosomal protein L20 [K02887]
EI983_09740: 50S ribosomal protein L21 [K02888]
EI983_04840: 50S ribosomal protein L22 [K02890]
EI983_04820: 50S ribosomal protein L23 [K02892]
EI983_04880: 50S ribosomal protein L24 [K02895]
EI983_03850: 50S ribosomal protein L25/general stress protein Ctc [K02897]
EI983_09735: 50S ribosomal protein L27 [K02899]
EI983_02770: 50S ribosomal protein L28 [K02902]
EI983_04865: 50S ribosomal protein L29 [K02904]
EI983_04915: 50S ribosomal protein L30 [K02907]
EI983_15685: 50S ribosomal protein L31 [K02909]
EI983_10180: 50S ribosomal protein L32 [K02911]
rpmG (EI983_11380): 50S ribosomal protein L33 [K02913]
EI983_10060: 50S ribosomal protein L34 [K02914]
EI983_00470: 50S ribosomal protein L35 [K02916]
EI983_01130: 50S ribosomal protein L36 [K02919]
EI983_01220: 16S ribosomal RNA [K01977]
EI983_01235: 23S ribosomal RNA [K01980]
rrf (EI983_01240): 5S ribosomal RNA [K01985]
